2608999.3 (emmamglass/ProbioticsAndWomensHealth): Glyoxylate and dicarboxylate metabolism
Organism: Cupriavidus cauae
19 reactions and 43 genes.
The model file names no subsystems; reactions are grouped by the subsystem or pathway that their identifiers have in BiGG, VMH, KEGG or MetaCyc, so a group may be only a fragment of its pathway.
The model names genes by KEGG entries, such as cgd:CR3_1122. These are probably homologs, not this organism's own genes.

1. ICL, EC 4.1.3.1
   D-threo-Isocitric acid <-> Succinate + Glyoxalate  (cytosol)
   Genes: cgd:CR3_1122

2. Glyoxylate Carboxy-Lyase (Dimerizing; Tartronate-Semialdehyde-Forming), EC 4.1.1.47
   2 Glyoxalate + H+ <-> Tartronate semialdehyde + CO2  (cytosol)
   Genes: cbw:RR42_m4035

3. Hydroxypyruvate Aldose-Ketose-Isomerase, EC 5.3.1.22
   Hydroxypyruvate <-> Tartronate semialdehyde  (cytosol)
   Genes: mpt:Mpe_A3533 or cgd:CR3_2754

4. (R)-Glycerate:NADP+ oxidoreductase, EC 1.1.1.60
   NADP + Glycerate <-> NADPH + H+ + Tartronate semialdehyde  (cytosol)
   Genes: reh:H16_A3600 or rme:Rmet_1632

5. 2-Hydroxy-3-Oxopropionate Reductase, EC 1.1.1.60
   NAD + Glycerate <-> NADH + H+ + Tartronate semialdehyde  (cytosol)
   Genes: reh:H16_A3600 or rme:Rmet_1632

6. Glyoxylate Reductase (Nadp+), EC 1.1.1.26, 1.1.1.79
   NADP + Glycolate <-> NADPH + Glyoxalate + H+  (cytosol)
   Genes: cgd:CR3_1876 or cgd:CR3_0092

7. 2-Keto-4-Hydroxyglutaric Aldolase, EC 4.1.3.16, 4.1.3.42
   4-Hydroxy-2-oxoglutarate <-> Pyruvate + Glyoxalate  (cytosol)
   Genes: cgd:CR3_3517

8. Glycolate dehydrogenase (NAD), EC 1.1.1.26, 1.1.1.29, 1.1.99.14
   NAD + Glycolate <-> NADH + Glyoxalate + H+  (cytosol)
   Genes: fia:NA23_03610

9. Phosphoglycolate Phosphatase, Glyoxysomal, EC 3.1.3.18
   2-Phosphoglycolate + H2O -> Glycolate + Phosphate  (cytosol)
   Genes: cgd:CR3_1869 or cgd:CR3_2445 or smic:SmB9_34370 or mhor:MSHOH_3084 or bme:BMEII0327

10. (S)-2-Hydroxy-Acid Oxidase, EC 1.1.3.15
   O2 + Glycolate -> H2O2 + Glyoxalate  (cytosol)
   Genes: cgd:CR3_2282 or dao:Desac_0637 or cthm:CFE_0994 or salq:SYNTR_0823 or cgd:CR3_2280 or cgd:CR3_2283 or kyr:CVV65_13125

11. CAT, EC 1.11.1.21, 1.11.1.6
   2 H2O2 -> 2 H2O + O2  (cytosol)
   Genes: cgd:CR3_2292 or rsa:RSal33209_0845

12. (2S)-ethylmalonyl-CoA epimerase, EC 5.1.99.1
   Ethylmalonyl-CoA <-> (2R)-ethylmalonyl-CoA  (cytosol)
   Genes: ccup:BKK81_19465

13. tartrate dehydrogenase, EC 1.1.1.93
   Tartrate + NAD <-> Oxaloglycolate + NADH + H+  (cytosol)
   Genes: cgd:CR3_0395

14. meso-Tartaric acid:NAD+ oxidoreductase, EC 1.1.1.93
   meso-Tartrate + NAD <-> NADH + H+ + Oxaloglycolate  (cytosol)
   Genes: cgd:CR3_0395

15. Oxalate Decarboxylase, EC 4.1.1.2
   Oxalate + H+ -> CO2 + Formate  (cytosol)
   Genes: rer:RER_36440

16. Nad+ Oxidoreductase, EC 1.17.1.9, 1.2.1.2
   NAD + Formate -> NADH + CO2  (cytosol)
   Genes: pgv:SL003B_2127 or cgd:CR3_4115 or cgd:CR3_0466 or cgd:CR3_0468 or cgd:CR3_0465 or cgd:CR3_4114

17. Formyltetrahydrofolate Hydrolase, EC 3.5.1.10
   H2O + 10-Formyltetrahydrofolate <-> Formate + H+ + Tetrahydrofolate  (cytosol)
   Genes: cgd:CR3_1791

18. Aminomethyltransferase, EC 1.4.4.2, 1.8.1.4, 2.1.2.10
   NAD + Glycine + Tetrahydrofolate <-> NADH + CO2 + NH3 + 5-10-Methylenetetrahydrofolate  (cytosol)
   Genes: cgd:CR3_4367 or cgd:CR3_2786 or pgm:PGRAT_22890 or rpj:N234_20220 or cgd:CR3_2787 or nde:NIDE1059 or cgd:CR3_1608 or cgd:CR3_1653

19. (R)-3-Hydroxybutanoyl-CoA:NADP+ oxidoreductase, EC 1.1.1.36
   (R)-3-Hydroxybutanoyl-CoA + NADP <-> NADPH + H+ + Acetoacetyl-CoA  (cytosol)
   Genes: cti:RALTA_A1352

Genes: cgd:CR3_1122, mpt:Mpe_A3533, cgd:CR3_2754, cgd:CR3_1869, cgd:CR3_2445, smic:SmB9_34370, mhor:MSHOH_3084, bme:BMEII0327, cbw:RR42_m4035, cgd:CR3_2282, dao:Desac_0637, cthm:CFE_0994, salq:SYNTR_0823, cgd:CR3_2280, cgd:CR3_2283, kyr:CVV65_13125, cgd:CR3_2292, rsa:RSal33209_0845, cgd:CR3_4367, cgd:CR3_2786, pgm:PGRAT_22890, rpj:N234_20220, cgd:CR3_2787, nde:NIDE1059, cgd:CR3_1608, cgd:CR3_1653, ccup:BKK81_19465, reh:H16_A3600, rme:Rmet_1632, cgd:CR3_0395, rer:RER_36440, pgv:SL003B_2127, cgd:CR3_4115, cgd:CR3_0466, cgd:CR3_0468, cgd:CR3_0465, cgd:CR3_4114, cgd:CR3_1876, cgd:CR3_0092, cti:RALTA_A1352, cgd:CR3_3517, fia:NA23_03610, cgd:CR3_1791